MapMan bin: Cell division > meiotic recombination > meiotic crossover > FANCM-MHF DNA remodeling complex > DNA translocase component FANCM
Species: Zea mays
Database: MapMan bin assignment (MapMan store resource 537)
Identifier: 13.3.5.4.1
Parent bin: Cell division > meiotic recombination > meiotic crossover > FANCM-MHF DNA remodeling complex

Genes assigned to this bin (1):
- LOC103654570 (DEAD/DEAH box RNA helicase family protein)
